Organism: Wolbachia pipientis. Proteins placed by automatic annotation (unreviewed entries).

Sub-pathway: heme A from heme O
Step 1 of 1: heme a synthase (EC 1.17.99.9). Genes: ctaA (BIY23_00270, A0A1E7QKD2)
  Fe(II)-heme o + 2 A + H2O = Fe(II)-heme a + 2 AH2 [RHEA:63388]

Pathway: heme A biosynthesis (porphyrin-containing compound metabolism) in Wolbachia pipientis.
